Organism: Arabidopsis thaliana
Source: MapMan bin assignment (Mercator4 X4, Ensembl Plants 39)

Genes assigned to this bin (1):
- ndhJ (NADH dehydrogenase subunit J)

MapMan bin: Photosynthesis > photophosphorylation > chlororespiration > NADH dehydrogenase-like (NDH) complex > subcomplex A > NdhJ component
Identifier: 1.1.8.1.2.3
Parent bin: Photosynthesis > photophosphorylation > chlororespiration > NADH dehydrogenase-like (NDH) complex > subcomplex A
